MapMan bin: Coenzyme metabolism > iron-sulfur cluster assembly machinery > mitochondrial ISC system > assembly phase
Species: Capsicum annuum
Database: MapMan bin assignment (PLAZA 5.0)
Identifier: 7.11.2.1
Parent bin: Coenzyme metabolism > iron-sulfur cluster assembly machinery > mitochondrial ISC system
Child terms with annotated genes: Coenzyme metabolism > iron-sulfur cluster assembly machinery > mitochondrial ISC system > assembly phase > cysteine desulfurase (NFS1) (2); Coenzyme metabolism > iron-sulfur cluster assembly machinery > mitochondrial ISC system > assembly phase > scaffold protein (ISU) (2); Coenzyme metabolism > iron-sulfur cluster assembly machinery > mitochondrial ISC system > assembly phase > frataxin (1); Coenzyme metabolism > iron-sulfur cluster assembly machinery > mitochondrial ISC system > assembly phase > assembly factor (ISD11) (1); Coenzyme metabolism > iron-sulfur cluster assembly machinery > mitochondrial ISC system > assembly phase > adrenodoxin (3); Coenzyme metabolism > iron-sulfur cluster assembly machinery > mitochondrial ISC system > assembly phase > adrenodoxin oxidoreductase (1)

Coenzyme metabolism > iron-sulfur cluster assembly machinery > mitochondrial ISC system > assembly phase > cysteine desulfurase (NFS1) (2):
CAN.G1061.4, CAN.G529.24

Coenzyme metabolism > iron-sulfur cluster assembly machinery > mitochondrial ISC system > assembly phase > scaffold protein (ISU) (2):
CAN.G1281.1 CAN.G1305.27

Coenzyme metabolism > iron-sulfur cluster assembly machinery > mitochondrial ISC system > assembly phase > frataxin (1):
- CAN.G640.15

Coenzyme metabolism > iron-sulfur cluster assembly machinery > mitochondrial ISC system > assembly phase > assembly factor (ISD11) (1):
CAN.G479.31

Coenzyme metabolism > iron-sulfur cluster assembly machinery > mitochondrial ISC system > assembly phase > adrenodoxin (3):
CAN.G552.6 CAN.G71.20 CAN.G1204.1

Coenzyme metabolism > iron-sulfur cluster assembly machinery > mitochondrial ISC system > assembly phase > adrenodoxin oxidoreductase (1):
CAN.G1379.35
